Valine, leucine and isoleucine degradation in Burkholderia ubonensis MSMB22
Subsystem of EMBL GEMs Burkholderia ubonensis MSMB22, a genome-scale metabolic model of Burkholderia ubonensis MSMB22. It holds 7 reactions and 8 genes.
The model file names no subsystems; reactions are grouped by the subsystem or pathway that their identifiers have in BiGG, VMH, KEGG or MetaCyc, so a group may be only a fragment of its pathway.

- H2O + 2-Methylprop-2-enoyl-CoA -> (S)-3-Hydroxyisobutyryl-CoA in the cytosol. 3-hydroxyacyl-CoA dehydratase (3-hydroxyisobutyryl-CoA) (mitochondria) (EC 4.2.1.17), no gene assigned.
- H2O + Trans-2-Methylbut-2-enoyl-CoA <-> (S)-3-Hydroxy-2-methylbutyryl-CoA in the cytosol. 2 Methylprop 2 enoyl CoA  2 Methylbut 2 enoyl CoA (EC 4.2.1.17), encoded by WP_045563795.1.
- NAD+ + (S)-3-Hydroxy-2-methylbutyryl-CoA <-> H+ + NADH + 2-Methyl-3-acetoacetyl-CoA in the cytosol. 3 hydroxyacyl CoA dehydrogenase  2 Methylacetoacetyl CoA (EC 1.1.1.35), encoded by WP_045567202.1.
- CoA + 2-Methyl-3-acetoacetyl-CoA -> Acetyl-CoA + Propanoyl-CoA in the cytosol. 2-Methylacetyl-CoA thiolase (EC 2.3.1.9), encoded by WP_042584629.1 or WP_045567203.1.
- 4-Methyl-2-oxopentanoate + CoA + NAD+ -> CO2 + NADH + Isovaleryl-CoA in the cytosol. 2-oxoisovalerate dehydrogenase (acylating; 4-methyl-2-oxopentaoate) (EC 1.2.1.25), encoded by WP_042585513.1 and WP_045565672.1 and WP_045565673.1 and WP_045566008.1.
- 3-Methyl-2-oxobutanoate + CoA + NAD+ -> CO2 + NADH + Isobutyryl-CoA in the cytosol. 2-oxoisovalerate dehydrogenase (acylating; 3-methyl-2-oxobutanoate) (EC 1.2.1.25), encoded by WP_042585513.1 and WP_045565672.1 and WP_045565673.1 and WP_045566008.1.
- (S)-3-Methyl-2-oxopentanoate + CoA + NAD+ -> CO2 + NADH + 2-Methylbutanoyl-CoA in the cytosol. 2-oxoisovalerate dehydrogenase (acylating; 3-methyl-2-oxopentanoate) (EC 1.2.1.25), encoded by WP_042585513.1 and WP_045565672.1 and WP_045565673.1 and WP_045566008.1.

Genes: WP_045563795.1, WP_045567202.1, WP_042584629.1, WP_045567203.1, WP_042585513.1, WP_045565672.1, WP_045565673.1, WP_045566008.1